Adenosylcobalamin biosynthesis in Velazquezella soli

Class: Cofactor biosynthesis. Proteins placed by automatic annotation (unreviewed entries).

Sub-pathway: cob(II)yrinate a,c-diamide from precorrin-2 (aerobic route)
Step 9 of 10: hydrogenobyrinic acid a,c-diamide synthase (glutamine-hydrolyzing) (EC 6.3.5.9). Genes: cobB (F4695_003832, A0A7X0JMR6)
  hydrogenobyrinate + 2 L-glutamine + 2 ATP + 2 H2O = hydrogenobyrinate a,c-diamide + 2 L-glutamate + 2 ADP + 2 phosphate + 2 H(+) [RHEA:12544]

Sub-pathway: cob(II)yrinate a,c-diamide from sirohydrochlorin (anaerobic route)
Step 6 of 10: cobalt-precorrin-5B (C(1))-methyltransferase (EC 2.1.1.195). Genes: cbiD (F4695_003834, A0A7X0JMQ3)
  Co-precorrin-5B + S-adenosyl-L-methionine = Co-precorrin-6A + S-adenosyl-L-homocysteine [RHEA:26285]

Sub-pathway: adenosylcobalamin from cob(II)yrinate a,c-diamide
Step 2 of 7: corrinoid adenosyltransferase (EC 2.5.1.17). Genes: F4695_002004 (A0A7X0MSX2)
  2 cob(II)yrinate a,c diamide + reduced [electron-transfer flavoprotein] + 2 ATP = 2 adenosylcob(III)yrinate a,c-diamide + 2 triphosphate + oxidized [electron-transfer flavoprotein] + 3 H(+) [RHEA:11528]
  2 cob(II)alamin + reduced [electron-transfer flavoprotein] + 2 ATP = 2 adenosylcob(III)alamin + 2 triphosphate + oxidized [electron-transfer flavoprotein] + 3 H(+) [RHEA:28671]
Step 2 of 7: corrinoid adenosyltransferase (EC 2.5.1.17). Genes: F4695_003848 (A0A7X0JNX1)
  2 cob(II)alamin + reduced [electron-transfer flavoprotein] + 2 ATP = 2 adenosylcob(III)alamin + 2 triphosphate + oxidized [electron-transfer flavoprotein] + 3 H(+) [RHEA:28671]
  2 cob(II)yrinate a,c diamide + reduced [electron-transfer flavoprotein] + 2 ATP = 2 adenosylcob(III)yrinate a,c-diamide + 2 triphosphate + oxidized [electron-transfer flavoprotein] + 3 H(+) [RHEA:11528]
Step 5 of 7: adenosylcobinamide-phosphate guanylyltransferase (EC 2.7.7.62); adenosylcobinamide kinase (EC 2.7.1.156). Genes: F4695_002887 (A0A7X0JKW3)
  adenosylcob(III)inamide phosphate + GTP + H(+) = adenosylcob(III)inamide-GDP + diphosphate [RHEA:22712]
  adenosylcob(III)inamide + ATP = adenosylcob(III)inamide phosphate + ADP + H(+) [RHEA:15769]
  adenosylcob(III)inamide + GTP = adenosylcob(III)inamide phosphate + GDP + H(+) [RHEA:15765]
Step 7 of 7: adenosylcobinamide-GDP ribazoletransferase (EC 2.7.8.26). Genes: cobS (F4695_000157, A0A7X0MRV4)
  alpha-ribazole 5'-phosphate + adenosylcob(III)inamide-GDP = adenosylcob(III)alamin 5'-phosphate + GMP + H(+) [RHEA:23560]
  alpha-ribazole + adenosylcob(III)inamide-GDP = adenosylcob(III)alamin + GMP + H(+) [RHEA:16049]

Not placed at a step:
Member: threonine-phosphate decarboxylase (EC 4.1.1.81). Genes: F4695_003851 (A0A7X0JPD1)
  O-phospho-L-threonine + H(+) = (R)-1-aminopropan-2-yl phosphate + CO2 [RHEA:11492]
Other members. Genes: F4695_003838 (A0A7X0JMR1), cobQ (F4695_003849, A0A7X0JMR8), F4695_003837 (A0A7X0JMS6), F4695_003839 (A0A7X0JNL4), F4695_003835 (A0A7X0JPI6), cobD (F4695_003850, A0A7X0JPJ2), F4695_003841 (A0A7X0MSY5), F4695_003840 (A0A7X0MTH7)
